Carbohydrate-active enzymes of one genome, by CAZy family (locus or protein name [GenBank protein]).
Glycoside Hydrolases (GH) in 15 proteins; GlycosylTransferases (GT) in 30 proteins; Carbohydrate Esterases (CE) in 2 proteins; Carbohydrate-Binding Modules (CBM) in 6 proteins

GH1 (1): H9K76_18040 [QNN56426.1]
GH3 (1): H9K76_17420 (NagZ) [QNN56315.1]
GH15 (1): H9K76_02580 [QNN57790.1]
GH18 (1): H9K76_08495 [QNN58829.1]
GH23 (4): H9K76_05870 [QNN58368.1]; H9K76_02625 [QNN57799.1]; H9K76_04805 [QNN58183.1]; H9K76_14860 [QNN55873.1]
GH23+CBM50+CBM50 (1): H9K76_08855 [QNN58892.1]
GH24 (2): H9K76_19160 (fragment) [QNN56621.1]; H9K76_18385 [QNN56485.1]
GH102 (1): H9K76_21640 [QNN57050.1]
GH103 (2): H9K76_07090 (MltB) [QNN59486.1]; H9K76_10470 [QNN59161.1]
GHnc (1): H9K76_12400 (MltG) [QNN55469.1]
GT2 (6): H9K76_02900 [QNN57849.1]; H9K76_05585 [QNN58315.1]; H9K76_03735 [QNN57997.1]; H9K76_00395 [QNN59369.1]; H9K76_03060 [QNN57874.1]; H9K76_17360 [QNN59692.1]
GT2+GTnc (1): H9K76_02895 [QNN57848.1]
GT4 (3): H9K76_03705 [QNN57991.1]; H9K76_00390 [QNN57402.1]; H9K76_03685 (fragment) [QNN57987.1]
GT4+GT2 (1): H9K76_03745 [QNN57999.1]
GT4+GT4 (1): H9K76_12330 [QNN55457.1]
GT19 (1): H9K76_15200 (LpxB) [QNN55936.1]
GT20 (1): H9K76_02575 (OtsA) [QNN57789.1]
GT28 (2): H9K76_19680 (MurG) [QNN56713.1]; H9K76_16440 [QNN56150.1]
GT30 (1): H9K76_10945 [QNN59582.1]
GT51 (4): H9K76_03845 [QNN58018.1]; H9K76_19620 (MtgA) [QNN56701.1]; H9K76_17615 (PbpC) [QNN59699.1]; H9K76_11325 [QNN59315.1]
GT104 (1): H9K76_15710 (EarP) [QNN56020.1]
GT119 (2): H9K76_19685 (FtsW) [QNN56714.1]; H9K76_19590 (RodA) [QNN56695.1]
GT121 (1): H9K76_00385 [QNN59368.1]
GTnc (3): H9K76_00400 [QNN57403.1]; H9K76_01475 [QNN57595.1]; H9K76_12340 (fragment) [QNN55459.1]
CE4 (1): H9K76_16930 (PuuE) [QNN56228.1]
CE11 (1): H9K76_19650 [QNN56707.1]
CBM13 (1): H9K76_18820 [QNN56561.1]
CBM50 (4): H9K76_21475 [QNN57020.1]; H9K76_02750 (LysM) [QNN57820.1]; H9K76_17835 [QNN56390.1]; H9K76_16760 [QNN56199.1]

The entry described above is Diaphorobacter ruginosibacter DSM 27467.